# Lysine degradation - Coccomyxa subellipsoidea
KEGG pathway csl00310
Organism: Coccomyxa subellipsoidea (Eukaryotes > Plants > Green algae > Trebouxiophyceae)
Genes are placed on KEGG's reference pathway by orthology. The organism may not use every step.
Class: Metabolism > Amino acid metabolism

Reactions
- Acetoacetyl-CoA => Acetyl-CoA. 2 Acetyl-CoA <=> CoA + Acetoacetyl-CoA (R00238, EC 2.3.1.9). Catalysed by acetyl-CoA C-acetyltransferase: COCSUDRAFT_37141.
- L-2-Aminoadipate <=> 2-Oxoadipate. L-2-Aminoadipate + 2-Oxoglutarate <=> 2-Oxoadipate + L-Glutamate (R01939, EC 2.6.1.39). Catalysed by kynurenine/2-aminoadipate aminotransferase: COCSUDRAFT_44586.
- [Dihydrolipoyllysine-residue succinyltransferase] S-glutaryldihydrolipoyllysine => Glutaryl-CoA. Glutaryl-CoA + Enzyme N6-(dihydrolipoyl)lysine <=> CoA + [Dihydrolipoyllysine-residue succinyltransferase] S-glutaryldihydrolipoyllysine (R02571, EC 2.3.1.61). Catalysed by 2-oxoglutarate dehydrogenase E2 component (dihydrolipoamide succinyltransferase): COCSUDRAFT_39599.
- Enzyme N6-(dihydrolipoyl)lysine => Enzyme N6-(lipoyl)lysine. Enzyme N6-(dihydrolipoyl)lysine + NAD+ <=> Enzyme N6-(lipoyl)lysine + NADH + H+ (R07618, EC 1.8.1.4). Catalysed by dihydrolipoyl dehydrogenase: COCSUDRAFT_35270, COCSUDRAFT_67663.
- Protein lysine => Protein N6-methyl-L-lysine. Protein lysine + S-Adenosyl-L-methionine <=> Protein N6-methyl-L-lysine + S-Adenosyl-L-homocysteine (R03875, EC 2.1.1.354, 2.1.1.357). Catalysed by [histone H3]-lysine36 N-dimethyltransferase SETMAR: COCSUDRAFT_14893; [histone H3]-lysine4 N-trimethyltransferase ATXR3: COCSUDRAFT_57497.
- Protein N6-methyl-L-lysine => Protein N6,N6-dimethyl-L-lysine. S-Adenosyl-L-methionine + Protein N6-methyl-L-lysine <=> S-Adenosyl-L-homocysteine + Protein N6,N6-dimethyl-L-lysine (R04866, EC 2.1.1.354, 2.1.1.357). Catalysed by [histone H3]-lysine36 N-dimethyltransferase SETMAR: COCSUDRAFT_14893; [histone H3]-lysine4 N-trimethyltransferase ATXR3: COCSUDRAFT_57497.
- Protein N6,N6-dimethyl-L-lysine => Protein N6,N6,N6-trimethyl-L-lysine. S-Adenosyl-L-methionine + Protein N6,N6-dimethyl-L-lysine <=> S-Adenosyl-L-homocysteine + Protein N6,N6,N6-trimethyl-L-lysine (R04867, EC 2.1.1.354). Catalysed by [histone H3]-lysine4 N-trimethyltransferase ATXR3: COCSUDRAFT_57497.
- 4-Trimethylammoniobutanal => 4-Trimethylammoniobutanoate. 4-Trimethylammoniobutanal + NAD+ + H2O <=> 4-Trimethylammoniobutanoate + NADH + H+ (R03283, EC 1.2.1.3). Catalysed by aldehyde dehydrogenase (NAD+): COCSUDRAFT_12562, COCSUDRAFT_31641, COCSUDRAFT_54894.
